One subsystem of Gut microbiome atlas model msp_0665, a genome-scale metabolic model of Clostridiales Family XIII bacterium CIM:MAG 1057 (metagenomic species pangenome msp_0665): 6 reactions.
The model file names no subsystems; reactions are grouped by the subsystem or pathway that their identifiers have in BiGG, VMH, KEGG or MetaCyc, so a group may be only a fragment of its pathway.

1. Propinol adenylate:CoA ligase (AMP-forming), EC 6.2.1.1, 6.2.1.17
   CoA + Propionyladenylate → AMP + Propionyl-CoA  (cytosol)

2. ATP:acetate phosphotransferase, EC 2.7.2.1, 2.7.2.15
   ADP + Propionyl phosphate → ATP + H+ + Propionate  (cytosol)

3. Propanoate:CoA ligase (AMP-forming), EC 6.2.1.1, 6.2.1.17
   PPi + Propionyladenylate → ATP + H+ + Propionate  (cytosol)

4. Acetoacetyl-CoA:acetate CoA-transferase, EC 2.8.3.8
   Acetate + Acetoacetyl-CoA ⇌ Acetyl-CoA + Acetoacetate  (cytosol)

5. aldose reductase (methylglyoxal), EC 1.1.1.-
   NADPH + H+ + 2-Oxopropanal → NADP + Acetol  (cytosol)

6. Acetyl-CoA:formate C-acetyltransferase, EC 2.3.1.54
   CoA + 2-Oxobutyrate → Formate + Propionyl-CoA  (cytosol)

Subsystem: Propanoate metabolism